RNA processing > pre-mRNA splicing > U2-type-intron-specific major spliceosome > U5 small nuclear ribonucleoprotein particle (snRNP) > protein factor (PRPF8/SUS2)
Brassica napus, MapMan bin assignment (PLAZA 5.0)

Identifier: 16.2.1.4.4
Parent bin: RNA processing > pre-mRNA splicing > U2-type-intron-specific major spliceosome > U5 small nuclear ribonucleoprotein particle (snRNP)

Genes assigned to this bin (7):
- A01p11740
- A04p23900
- A05p07330
- C01p13930
- C04p08780
- C04p60540
- C05p39600
